FAD biosynthesis in Deinococcus psychrotolerans

Class: Cofactor biosynthesis. Proteins placed by automatic annotation (unreviewed entries).

Sub-pathway: FAD from FMN
Step 1 of 1: FAD synthase (EC 2.7.7.2); riboflavin kinase (EC 2.7.1.26). Genes: EHF33_00495 (A0A3G8YB34)
  FMN + ATP + H(+) = FAD + diphosphate [RHEA:17237]
  riboflavin + ATP = FMN + ADP + H(+) [RHEA:14357]
